Organism: Lolium perenne
Source: MapMan bin assignment (PLAZA 5.0)

Genes assigned to this bin (1):
- V3.Lp_chr7_0.1G3118

MapMan bin: Protein modification > protein folding > nascent polypeptide chaperone (TF)
Identifier: 18.13.3
Parent bin: Protein modification > protein folding
